Pathway: Ribosome biogenesis in eukaryotes - Drosophila erecta
KEGG pathway der03008
Organism: Drosophila erecta (Eukaryotes > Animals > Insects > Diptera)
The steps and any description are KEGG's general ones. This genome's genes are matched to them by orthology.
Class: Genetic Information Processing > Translation

Ribosomes are the cellular factories responsible for making proteins. In eukaryotes, ribosome biogenesis involves the production and correct assembly of four rRNAs and about 80 ribosomal proteins. It requires hundreds of factors not present in the mature particle. In the absence of these proteins, ribosome biogenesis is stalled and cell growth is terminated even under optimal growth conditions. The primary pre-rRNA transcript is assembled into the 90S pre-ribosome, which contains both 40S and 60S assembly factors. Within this complex, the pre-rRNA is cleaved. pre-60S ribosomes are subjected to several sequential processing steps in the nucleoplasm involving numerous assembly intermediates before it is exported to the cytoplasm and matured into the 60S ribosomal subunit. The pre-40S ribosome is matured to the small ribosomal subunit in the cytoplasm by cleavage.

## Genes
* CkIIbeta2 (6547594): casein kinase II subunit beta' isoform X1 [K03115]
* CkIIbeta (6551262): casein kinase II subunit beta isoform X7 [K03115]
* Ssl (6548070): suppressor-of-stellate-like protein [K03115]
* CkIIalpha (6544655): casein kinase II subunit alpha isoform X2 [K03097; EC 2.7.11.1]
* Mat89Ba (6553319): nucleolar protein 6 [K14544]
* 6543493: ribosomal RNA-processing protein 7 homolog A [K14545]
* 6542376: WD repeat-containing protein 43 [K14546]
* l(3)72Dn (6544835): U3 small nucleolar RNA-associated protein 4 homolog [K14548]
* 6555527: U3 small nucleolar RNA-associated protein 15 homolog [K14549]
* l(2)k09022 (6542728): HEAT repeat-containing protein 1 homolog [K14550]
* l(2)05287 (6548701): WD repeat-containing protein 75 [K14552]
* wcd (6548679): U3 small nucleolar RNA-associated protein 18 homolog [K14553]
* 6553581: WD repeat-containing protein 36 [K14554]
* 6543278: transducin beta-like protein 3 [K14555]
* 6551865: WD repeat-containing protein 3 [K14556]
* 6549903: U3 small nucleolar RNA-associated protein 6 homolog [K14557]
* 6547162: periodic tryptophan protein 2 homolog [K14558]
* 6543485: U3 small nucleolar ribonucleoprotein protein MPP10 [K14559]
* 6548089: U3 small nucleolar ribonucleoprotein protein IMP3 [K14560]
* 6546706: U3 small nucleolar ribonucleoprotein protein IMP3 [K14560]
* 6555492: U3 small nucleolar ribonucleoprotein protein IMP4 [K14561]
* Fib (6547316): rRNA 2'-O-methyltransferase fibrillarin isoform X2 [K14563; EC 2.1.1.-]
* 6553664: rRNA/tRNA 2'-O-methyltransferase fibrillarin-like protein 1 [K14563; EC 2.1.1.-]
* Nop56 (6555210): nucleolar protein 56 isoform X2 [K14564]
* nop5 (6542465): nucleolar protein 58 [K14565]
* hoip (6540856): NHP2-like protein 1 homolog [K12845]
* Nop60B (6548241): H/ACA ribonucleoprotein complex subunit 4 [K11131; EC 5.4.99.-]
* NHP2 (6544755): H/ACA ribonucleoprotein complex subunit 2-like protein [K11129]
* Gar1 (6547817): probable H/ACA ribonucleoprotein complex subunit 1 [K11128]
* Nop10 (6547550): H/ACA ribonucleoprotein complex subunit 3 [K11130]
* Bka (6542633): rRNA-processing protein FCF1 homolog [K14566]
* 6544534: U3 small nucleolar RNA-associated protein 14 homolog A [K14567]
* drosha (6542597): ribonuclease 3 [K03685; EC 3.1.26.3]
* 6550922: ribosomal RNA small subunit methyltransferase NEP1 [K14568; EC 2.1.1.260]
* 6543909: ribosome biogenesis protein BMS1 homolog [K14569]
* l(1)G0020 (6549947): RNA cytidine acetyltransferase [K14521; EC 2.3.1.-]
* Rtc1 (6550870): probable RNA 3'-terminal phosphate cyclase-like protein [K11108]
* Pop1 (6550926): ribonucleases P/MRP protein subunit POP1 [K01164; EC 3.1.26.5]
* Pop4 (6544161): ribonuclease P protein subunit p29 [K03538; EC 3.1.26.5]
* Pop5 (6543697): ribonuclease P/MRP protein subunit POP5 [K03537; EC 3.1.26.5]
* Rpp25 (6541125): ribonuclease P protein subunit p25-like protein [K14525; EC 3.1.26.5]
* Rpp20 (26527027): ribonuclease P protein subunit p20 [K14527; EC 3.1.26.5]
* Rpp30 (6540925): ribonuclease P protein subunit p30 [K03539; EC 3.1.26.5]
* 6554386: RNA exonuclease 1 homolog [K14570; EC 3.1.-.-]
* Rexo5 (6545449): small RNA degrading nuclease 5 [K14570; EC 3.1.-.-]
* prage (6555689): probable WRKY transcription factor protein 1 isoform X1 [K14570; EC 3.1.-.-]
* 6554246: probable oligoribonuclease [K13288; EC 3.1.-.-]
* pcm (6550391): 5'-3' exoribonuclease 1 [K12618; EC 3.1.13.-]
* Rat1 (6542584): 5'-3' exoribonuclease 2 homolog [K12619; EC 3.1.13.-]
* Non1 (6540618): nucleolar GTP-binding protein 1 [K06943]
* Ns2 (6546740): nucleolar GTP-binding protein 2 [K14537]
* Ns1 (6552406): guanine nucleotide-binding protein-like 3 homolog [K14538]
* smid (6544577): nuclear valosin-containing protein-like isoform X1 [K14571]
* 6547060: midasin [K14572]
* 6548505: RNA-binding protein 28 [K14573]
* 6551585: RNA-binding protein NOB1 [K11883]
* 6542146: GTP-binding nuclear protein GSP1/Ran [K07936]
* Ran-like (6544315): GTP-binding nuclear protein Ran-like [K07936]
* Ran (6551699): GTP-binding nuclear protein Ran [K07936]
* emb (6540668): exportin-1 [K14290]
* Nmd3 (6555589): 60S ribosomal export protein NMD3 [K07562]
* sbr (6551415): nuclear RNA export factor 1 isoform X2 [K14284]
* Nxf3 (26526110): nuclear RNA export factor 1 [K14284]
* Nxt1 (6548386): NTF2-related export protein isoform X1 [K14285]
* eIF6 (26526274): eukaryotic translation initiation factor 6 [K03264]
* Sbds (6544848): ribosome maturation protein SBDS [K14574]
* 6544515: elongation factor-like GTPase 1 [K14536; EC 3.6.5.-]
* Ns3 (6555741): large subunit GTPase 1 homolog [K14539; EC 3.6.1.-]
* 6541959: ATPase family protein 2 homolog [K14575]
* Ak6 (6546795): adenylate kinase isoenzyme 6 homolog isoform X1 [K18532; EC 2.7.4.3]
* RIOK1 (6544564): serine/threonine-protein kinase RIO1 [K07178; EC 2.7.11.1]
* RIOK2 (6555267): serine/threonine-protein kinase RIO2 [K07179; EC 2.7.11.1]
* 113564718: small subunit ribosomal RNA [K01979]
* 113564728: large subunit ribosomal RNA [K01982]
* 113564359: 5S ribosomal RNA [K01981]
* 113564368: 5S ribosomal RNA [K01981]
* 6547714: 5S ribosomal RNA [K01981]
* 6548028: small nucleolar RNA U3 [K14483]
* 6548031: small nucleolar RNA U3 [K14483]
